Fatty acids biosynthesis in Flammeovirga MY04

Genome GCF_001682195.2 (Bacteroidota); 14 of 15 orthologous groups present.

- AccA, Acetyl-CoA carboxylase alpha subunit (COG0825; EC 6.4.1.2): MY04_RS13075 (WP_066210197.1, 319 aa)
  hydrogencarbonate + acetyl-CoA + ATP = malonyl-CoA + ADP + phosphate + H(+)
- AccB, Biotin carboxyl carrier protein (COG0511): MY04_RS05400 (WP_066207423.1, 169 aa), MY04_RS05720 (WP_066207538.1, 628 aa), MY04_RS18610 (WP_066212157.1, 625 aa)
- AccC, Biotin carboxylase (COG0439; EC 6.3.4.14): MY04_RS05405 (WP_066207424.1, 447 aa)
  N(6)-biotinyl-L-lysyl-[protein] + hydrogencarbonate + ATP = N(6)-carboxybiotinyl-L-lysyl-[protein] + ADP + phosphate + H(+)
- AccD, Acetyl-CoA carboxylase beta subunit (COG0777; EC 6.4.1.2): MY04_RS00335 (WP_066204664.1, 280 aa)
  hydrogencarbonate + acetyl-CoA + ATP = malonyl-CoA + ADP + phosphate + H(+)
- FabD, Malonyl CoA-acyl carrier protein transacylase (COG0331; EC 2.3.1.39): MY04_RS13845 (WP_066210449.1, 289 aa)
  holo-[ACP] + malonyl-CoA = malonyl-[ACP] + CoA
- FabH, 3-oxoacyl-[acyl-carrier-protein] synthase III (COG0332; EC 2.3.1.41;EC 2.3.1.180): MY04_RS02245 (WP_066205705.1, 329 aa), MY04_RS05390 (WP_066207418.1, 327 aa), MY04_RS07655 (WP_066208287.1, 331 aa), MY04_RS26555 (WP_084006157.1, 329 aa)
  a fatty acyl-[ACP] + malonyl-[ACP] + H(+) = a 3-oxoacyl-[ACP] + holo-[ACP] + CO2; malonyl-[ACP] + acetyl-CoA + H(+) = 3-oxobutanoyl-[ACP] + CO2 + CoA
- FabG, 3-oxoacyl-[acyl-carrier-protein] reductase (COG1028; EC 1.1.1.100): MY04_RS00215 (WP_066204599.1, 2409 aa), MY04_RS01790 (WP_066205462.1, 267 aa), MY04_RS04700 (WP_066207048.1, 233 aa), MY04_RS07420 (WP_066208197.1, 268 aa), MY04_RS07430 (WP_066208202.1, 259 aa), MY04_RS09635 (WP_066209037.1, 237 aa), MY04_RS11845 (WP_066209943.1, 256 aa), MY04_RS12435 (WP_066210084.1, 246 aa), MY04_RS12440 (WP_066210085.1, 266 aa), MY04_RS12450 (WP_066210087.1, 256 aa), MY04_RS12750 (WP_066210139.1, 254 aa), MY04_RS14840 (WP_066210796.1, 292 aa), MY04_RS17535 (WP_236941081.1, 280 aa), MY04_RS17590 (WP_066211834.1, 262 aa), MY04_RS19130 (WP_066212337.1, 248 aa), MY04_RS21710 (WP_066214292.1, 262 aa), MY04_RS23935 (WP_066215087.1, 231 aa), MY04_RS26560 (WP_066216069.1, 247 aa), MY04_RS27075 (WP_066216277.1, 513 aa), MY04_RS27595 (WP_183363900.1, 254 aa)
  a (3R)-hydroxyacyl-[ACP] + NADP(+) = a 3-oxoacyl-[ACP] + NADPH + H(+)
- FabA, 3-hydroxymyristoyl/3-hydroxydecanoyl-[acyl carrier protein] dehydratase (COG0764; EC 4.2.1.59): MY04_RS11070 (WP_066209666.1, 2309 aa), MY04_RS18820 (WP_066212234.1, 466 aa)
  a (3R)-hydroxyacyl-[ACP] = a (2E)-enoyl-[ACP] + H2O
- FabB, 3-oxoacyl-[acyl-carrier-protein] synthase (COG0304; EC 2.3.1.41): MY04_RS11355 (WP_066209774.1, 417 aa)
  a fatty acyl-[ACP] + malonyl-[ACP] + H(+) = a 3-oxoacyl-[ACP] + holo-[ACP] + CO2
- PaaJ, Acetyl-CoA acetyltransferase (COG0183; EC 2.3.1.9): MY04_RS07870 (WP_066208377.1, 392 aa), MY04_RS14110 (WP_066210538.1, 392 aa)
  2 acetyl-CoA = acetoacetyl-CoA + CoA
- FadB, 3-hydroxyacyl-CoA dehydrogenase (COG1250; EC 1.1.1.35): MY04_RS03770 (WP_066206543.1, 297 aa), MY04_RS14115 (WP_066210540.1, 802 aa)
  a (3S)-3-hydroxyacyl-CoA + NAD(+) = a 3-oxoacyl-CoA + NADH + H(+)
- CaiD, Enoyl-CoA hydratase/carnithine racemase (COG1024; EC 4.2.1.17;EC 4.2.1.149): MY04_RS05875 (WP_066207599.1, 258 aa), MY04_RS11965 (WP_066209992.1, 263 aa), MY04_RS14115 (WP_066210540.1, 802 aa), MY04_RS17340 (WP_158297748.1, 175 aa), MY04_RS19755 (WP_066212575.1, 260 aa)
  (1) a 4-saturated-(3S)-3-hydroxyacyl-CoA = a (3E)-enoyl-CoA + H2O. (2) a (3S)-3-hydroxyacyl-CoA = a (2E)-enoyl-CoA + H2O; (R)-carnitinyl-CoA = crotonobetainyl-CoA + H2O
- CaiA, Acyl-CoA dehydrogenase (COG1960; EC 1.3.99.-): MY04_RS03885 (WP_066206611.1, 385 aa), MY04_RS07580 (WP_066208256.1, 380 aa), MY04_RS13690 (WP_066210395.1, 379 aa), MY04_RS15275 (WP_066210947.1, 601 aa)
- AcpP, Acyl carrier protein (COG0236): MY04_RS11075 (WP_066209668.1, 2462 aa), MY04_RS11350 (WP_066209772.1, 78 aa)
Not found in this genome: FabI (COG0623)
